# Pseudomonas syringae 19B

Carbohydrate-active enzymes of this genome, by CAZy family (locus or protein name [GenBank protein]).
Taxonomy ID: 317
Lineage: cellular organisms; Bacteria; Pseudomonadati; Pseudomonadota; Gammaproteobacteria; Pseudomonadales; Pseudomonadaceae; Pseudomonas; group; Pseudomonas syringae group genomosp. 1; Pseudomonas syringae
Glycoside Hydrolases (GH) in 40 proteins; GlycosylTransferases (GT) in 43 proteins; Polysaccharide Lyases (PL) in 6 proteins; Carbohydrate Esterases (CE) in 2 proteins; Auxiliary Activitys (AA) in 1 proteins; Carbohydrate-Binding Modules (CBM) in 10 proteins

GH1 (1): ACTAB5_06595 [XYQ65946.1]
GH3 (5): ACTAB5_08810 [XYQ66333.1]; ACTAB5_10340 [XYQ67139.1]; ACTAB5_09495 (NagZ) [XYQ66459.1]; ACTAB5_08060 [XYQ66200.1]; ACTAB5_25110 (BglX) [XYQ64541.1]
GH8 (1): ACTAB5_14390 (BcsZ) [XYQ62617.1]
GH13 (4): ACTAB5_05915 [XYQ65826.1]; ACTAB5_06855 (TreS) [XYQ65994.1]; ACTAB5_07855 [XYQ66165.1]; ACTAB5_05920 (TreS) [XYQ65827.1]
GH15 (2): ACTAB5_07810 [XYQ66156.1]; ACTAB5_04575 [XYQ65573.1]
GH17+GT2 (1): ACTAB5_12005 [XYQ66924.1]
GH18+CBM12 (1): ACTAB5_17410 [XYQ63148.1]
GH19 (2): ACTAB5_20575 [XYQ63713.1]; ACTAB5_16460 [XYQ62973.1]
GH23 (5): ACTAB5_09565 [XYQ66473.1]; ACTAB5_03530 [XYQ65377.1]; ACTAB5_05505 [XYQ67094.1]; ACTAB5_12325 (MltF) [XYQ66983.1]; ACTAB5_12735 [XYQ67060.1]
GH23+CBM50+CBM50+CBM50 (1): ACTAB5_10440 [XYQ66633.1]
GH32 (1): ACTAB5_15075 [XYQ62727.1]
GH33 (1): ACTAB5_01755 [XYQ65042.1]
GH39 (2): ACTAB5_19430 [XYQ63514.1]; ACTAB5_09625 [XYQ66484.1]
GH68 (2): ACTAB5_12360 [XYQ66990.1]; ACTAB5_03770 [XYQ65422.1]
GH73 (1): ACTAB5_01965 (FlgJ) [XYQ65082.1]
GH77 (1): ACTAB5_07850 (MalQ) [XYQ66164.1]
GH102 (1): ACTAB5_14410 (MltA) [XYQ62621.1]
GH103 (2): ACTAB5_23230 [XYQ64201.1]; ACTAB5_23200 (MltB) [XYQ64195.1]
GH128 (1): ACTAB5_08045 [XYQ67120.1]
GH186 (2): ACTAB5_21550 [XYQ63891.1]; ACTAB5_19440 [XYQ63516.1]
GT2 (13): ACTAB5_03945 [XYQ65456.1]; ACTAB5_09220 [XYQ66406.1]; ACTAB5_01985 [XYQ65085.1]; ACTAB5_14110 [XYQ62573.1]; ACTAB5_13400 (Alg8) [XYQ62446.1]; ACTAB5_14145 [XYQ62580.1]; ACTAB5_09200 [XYQ66402.1]; ACTAB5_12975 [XYQ62365.1]; ACTAB5_21875 [XYQ63949.1]; ACTAB5_14165 [XYQ67168.1]; ACTAB5_21555 (MdoH) [XYQ63892.1]; ACTAB5_14400 (BcsA) [XYQ62619.1]; ACTAB5_07885 [XYQ66170.1]
GT2+GT2 (2): ACTAB5_14130 [XYQ62577.1]; ACTAB5_01850 [XYQ65060.1]
GT4 (10): ACTAB5_09635 [XYQ66486.1]; ACTAB5_22310 [XYQ64033.1]; ACTAB5_13740 [XYQ62502.1]; ACTAB5_09235 [XYQ66409.1]; ACTAB5_09225 [XYQ66407.1]; ACTAB5_09620 [XYQ66483.1]; ACTAB5_09230 [XYQ66408.1]; ACTAB5_09630 [XYQ66485.1]; ACTAB5_06605 [XYQ65948.1]; ACTAB5_22345 [XYQ64040.1]
GT5 (1): ACTAB5_07840 (GlgA) [XYQ66162.1]
GT9 (2): ACTAB5_22305 (WaaC) [XYQ64032.1]; ACTAB5_22300 (WaaF) [XYQ64031.1]
GT19 (1): ACTAB5_11885 (LpxB) [XYQ66900.1]
GT28 (1): ACTAB5_24595 (MurG) [XYQ64444.1]
GT35 (1): ACTAB5_21535 [XYQ63888.1]
GT51 (4): ACTAB5_17245 (MtgA) [XYQ63116.1]; ACTAB5_21705 [XYQ67248.1]; ACTAB5_14645 (MrcB) [XYQ62651.1]; ACTAB5_23085 (PbpC) [XYQ64174.1]
GT73 (1): ACTAB5_05950 [XYQ65833.1]
GT104 (1): ACTAB5_01105 (EarP) [XYQ64926.1]
GT119 (2): ACTAB5_23195 (RodA) [XYQ67260.1]; ACTAB5_24590 (FtsW) [XYQ64443.1]
GTnc (3): ACTAB5_22360 [XYQ64043.1]; ACTAB5_05675 [XYQ65779.1]; ACTAB5_13645 [XYQ62484.1]
PL1 (2): ACTAB5_25150 [XYQ64548.1]; ACTAB5_25965 [XYQ64702.1]
PL3 (1): ACTAB5_12760 [XYQ62325.1]
PL5 (1): ACTAB5_13430 [XYQ62452.1]
PL7 (2): ACTAB5_09970 [XYQ66546.1]; ACTAB5_22240 [XYQ64019.1]
CE4 (1): ACTAB5_10200 (PuuE) [XYQ66590.1]
CE11 (1): ACTAB5_24625 (LpxC) [XYQ64450.1]
AA10 (1): ACTAB5_07060 [XYQ66027.1]
CBM48+GH13 (3): ACTAB5_07865 (GlgX) [XYQ66166.1]; ACTAB5_07845 (TreZ) [XYQ66163.1]; ACTAB5_05925 (GlgB) [XYQ65828.1]
CBM50 (4): ACTAB5_20185 (LysM) [XYQ63644.1]; ACTAB5_22580 [XYQ64081.1]; ACTAB5_19095 [XYQ63454.1]; ACTAB5_11800 [XYQ66883.1]
CBMnc (1): ACTAB5_06580 [XYQ65943.1]